L-glutamine degradation I

Organism: Sphagnum fallax
Source: SfallaxCyc enzyme list, placed on PMN pathways by enzyme name (computationally predicted pathway/genome database)

Reactions in order:
1. L-glutamine + H2O => L-glutamate + ammonia + H+ (EC 3.5.1.38, 3.5.1.2; GLUTAMIN-RXN)
   enzyme: glutaminase, encoded by Sphfalx10G039800, Sphfalx19G064300

Genes (2): Sphfalx10G039800, Sphfalx19G064300

Identifier: GLUTAMINDEG-PWY
Pathway class: L-glutamine Degradation
Linked pathways: L-glutamate -> L-glutamate degradation II
Evidence in the reference record: experimental

Summary (from the reference record of this pathway):
General Background

L-glutamine is the amino group donor for many cellular biosynthetic reactions and serves as a storage reservoir of ammonia, playing an important role in nitrogen metabolism. In eukaryotes, L-glutamine is converted to L-glutamate by glutaminase, the enzyme responsible for L-glutamine catabolism. In plants, bacteria, and archaea, L-glutamine can also be converted to L-glutamate by the reversible glutamate synthase reaction, also known as GOGAT for glutamine: α-oxoglutarate aminotransferase (see pathway glutamine degradation II). [Voet04, Gottschalk86]

About This Pathway

Wild-type Escherichia coli K-12 grows only poorly on L-glutamine as the sole source of carbon, although mutants that gain the ability to utilize L-glutamine can be isolated easily [PMID 6115851]. In contrast, L-glutamine supports rapid growth as the sole source of nitrogen, although growth is biphasic with a transition in mid-log phase [PMID 12218022]. No mutants unable to utilize L-glutamine as the sole source of nitrogen have been identified.

Two enzymes able to degrade L-glutamine, glutaminase and glutaminase B, were purified from Escherichia coli B; no mutants were identified at the time, and thus the identity of the genes encoding them has not been established. Recently, two genes encoding glutaminases with properties resembling those of glutaminase A and B have been identified in Escherichia coli K-12 [PMID 18459799]. Reviewed in Reitzer, L., Catabolism of Amino Acids and Related Compounds, Module 3.4.7 [ECOSAL].
